Aromatic Compounds Degradation, B Ketoadipate pathway in Lysinimicrobium soli NBRC 109394
Subsystem of EMBL GEMs Lysinimicrobium soli NBRC 109394, a genome-scale metabolic model of Lysinimicrobium soli NBRC 109394. It holds 6 reactions and 8 genes.
The model file names no subsystems; reactions are grouped by the subsystem or pathway that their identifiers have in BiGG, VMH, KEGG or MetaCyc, so a group may be only a fragment of its pathway.

- 4-Hydroxybenzoate + H+ + NADPH + O2 -> H2O + NADP+ + 3,4-Dihydroxybenzoate in the cytosol. 4 hydroxybenzoate NADPHoxygen oxidoreductase  3 hydroxylating (EC 1.14.13.33), encoded by WP_062464126.1.
- O2 + 3,4-Dihydroxybenzoate -> 2 H+ + Cis,cis-Butadiene-1,2,4-tricarboxylate in the cytosol. Protocatechuate 3 4 dioxygenase (EC 1.13.11.3), encoded by WP_062464128.1 and WP_062464440.1.
- H+ + Cis,cis-Butadiene-1,2,4-tricarboxylate -> 4-Carboxymuconolactone in the cytosol. MUCCY kt (EC 5.5.1.2), encoded by WP_062464129.1.
- H+ + 4-Carboxymuconolactone -> CO2 + 5-Oxo-4,5-dihydrofuran-2-acetate in the cytosol. 4CMLCL kt (EC 4.1.1.44), encoded by WP_062464131.1.
- H2O + 5-Oxo-4,5-dihydrofuran-2-acetate -> H+ + 3-Oxoadipate in the cytosol. 3-oxoadipate enol-lactone hydrolase (EC 3.1.1.24), encoded by WP_062464130.1.
- Succinyl-CoA + 3-Oxoadipate -> 3-Oxoadipyl-CoA + Succinate in the cytosol. 3-oxoadipate CoA-transferase (EC 2.8.3.6), encoded by WP_062464133.1 and WP_082104534.1.